Glycine, serine, alanine, and threonine metabolism in Vibrio splendidus
Subsystem of Vibrio_splendidus_S52_bc47_testmultiplegenomes (TheMEMOLab/SalmonMicrobialGenomeAtlas_SMGA), a genome-scale metabolic model of Vibrio splendidus. It holds 26 reactions and 35 genes.

- ammonioacetone + H2O + O2 → Hydrogen peroxide + methylglyoxal + Ammonium in the cytosol. Aminoacetone:Oxygen Oxidoreductase (Deaminating) (Flavin-Containing) (EC 1.4.3.21, 1.4.3.4, 1.4.3.6), encoded by Vibrio_splendidus_S52_bc47__testmultiplegenomes.RAST.CDS.4232.
- L-aspartate + ATP → 4-Phospho-L-aspartate + ADP in the cytosol. aspartate kinase, irreversible, encoded by Vibrio_splendidus_S52_bc47__testmultiplegenomes.RAST.CDS.548 or Vibrio_splendidus_S52_bc47__testmultiplegenomes.RAST.CDS.725 or Vibrio_splendidus_S52_bc47__testmultiplegenomes.RAST.CDS.1550 or Vibrio_splendidus_S52_bc47__testmultiplegenomes.RAST.CDS.1282.
- L-Aspartate 4-semialdehyde + NADP+ + phosphate ⇌ 4-Phospho-L-aspartate + H+ + NADPH in the cytosol. aspartate-semialdehyde dehydrogenase (EC 1.2.1.11), encoded by Vibrio_splendidus_S52_bc47__testmultiplegenomes.RAST.CDS.1946 or Vibrio_splendidus_S52_bc47__testmultiplegenomes.RAST.CDS.1994.
- Choline + NAD+ → betaine aldehyde + H+ + NADH in the cytosol. choline dehydrogenase (EC 1.1.1, 1.1.1.1), encoded by Vibrio_splendidus_S52_bc47__testmultiplegenomes.RAST.CDS.4360 or (Vibrio_splendidus_S52_bc47__testmultiplegenomes.RAST.CDS.1997 or Vibrio_splendidus_S52_bc47__testmultiplegenomes.RAST.CDS.3175 or Vibrio_splendidus_S52_bc47__testmultiplegenomes.RAST.CDS.4398).
- betaine aldehyde + H2O + NAD+ → glycine betaine + 2 H+ + NADH in the cytosol. betaine-aldehyde dehydrogenase (EC 1.2.1.8), encoded by Vibrio_splendidus_S52_bc47__testmultiplegenomes.RAST.CDS.4359.
- betaine aldehyde + H2O + NADP+ → glycine betaine + 2 H+ + NADPH in the cytosol. betaine-aldehyde dehydrogenase (EC 1.2.1.8), encoded by Vibrio_splendidus_S52_bc47__testmultiplegenomes.RAST.CDS.4359.
- L-homoserine + NAD+ ⇌ L-Aspartate 4-semialdehyde + H+ + NADH in the cytosol. homoserine dehydrogenase (NADH), encoded by Vibrio_splendidus_S52_bc47__testmultiplegenomes.RAST.CDS.548 or Vibrio_splendidus_S52_bc47__testmultiplegenomes.RAST.CDS.1282.
- L-homoserine + NADP+ ⇌ L-Aspartate 4-semialdehyde + H+ + NADPH in the cytosol. homoserine dehydrogenase (NADPH) (EC 1.1.1.3), encoded by Vibrio_splendidus_S52_bc47__testmultiplegenomes.RAST.CDS.1282 or Vibrio_splendidus_S52_bc47__testmultiplegenomes.RAST.CDS.548.
- ATP + L-homoserine → ADP + H+ + O-phosphonato-L-homoserine(2-) in the cytosol. homoserine kinase (EC 2.7.1.39), encoded by Vibrio_splendidus_S52_bc47__testmultiplegenomes.RAST.CDS.547.
- H2O + O-phosphonato-L-homoserine(2-) → phosphate + L-threonine in the cytosol. Threonine Synthase (EC 4.2.3.1), encoded by Vibrio_splendidus_S52_bc47__testmultiplegenomes.RAST.CDS.546.
- L-threonine → Acetaldehyde + Glycine in the cytosol. Threonine aldolase, encoded by Vibrio_splendidus_S52_bc47__testmultiplegenomes.RAST.CDS.3171 or Vibrio_splendidus_S52_bc47__testmultiplegenomes.RAST.CDS.3579.
- Glycine + H+ + Lipoylprotein → S-Aminomethyldihydrolipoylprotein + CO2 in the cytosol. glycine-cleavage complex (EC 1.4.4.2), encoded by Vibrio_splendidus_S52_bc47__testmultiplegenomes.RAST.CDS.3386.
- S-Aminomethyldihydrolipoylprotein + 5,6,7,8-Tetrahydrofolate → Dihydrolipolprotein + 5,10-Methylenetetrahydrofolate + Ammonium in the cytosol. glycine cleavage complex (EC 2.1.2.10), encoded by Vibrio_splendidus_S52_bc47__testmultiplegenomes.RAST.CDS.3390 and Vibrio_splendidus_S52_bc47__testmultiplegenomes.RAST.CDS.3387.
- Dihydrolipolprotein + NAD+ → H+ + Lipoylprotein + NADH in the cytosol. glycine-cleavage complex (EC 1.8.1.4), encoded by Vibrio_splendidus_S52_bc47__testmultiplegenomes.RAST.CDS.1293.
- L-serine + 5,6,7,8-Tetrahydrofolate ⇌ Glycine + H2O + 5,10-Methylenetetrahydrofolate in the cytosol. Glycine Hydroxymethyltransferase, Reversible (EC 2.1.2.1), encoded by Vibrio_splendidus_S52_bc47__testmultiplegenomes.RAST.CDS.3388 or Vibrio_splendidus_S52_bc47__testmultiplegenomes.RAST.CDS.1773.
- Acetyl-CoA + Glycine ⇌ L-2-amino-3-oxobutanoic acid + CoA in the cytosol. glycine C-acetyltransferase (EC 2.3.1.29, 2.3.1.37), encoded by Vibrio_splendidus_S52_bc47__testmultiplegenomes.RAST.CDS.3161.
- NAD+ + L-threonine → L-2-amino-3-oxobutanoic acid + H+ + NADH in the cytosol. L-threonine dehydrogenase (EC 1.1.1.103), encoded by Vibrio_splendidus_S52_bc47__testmultiplegenomes.RAST.CDS.3162.
- L-threonine → 2-Oxobutanoate + Ammonium in the cytosol. L-Threonine Deaminase (EC 4.3.1.19), encoded by Vibrio_splendidus_S52_bc47__testmultiplegenomes.RAST.CDS.1076.
- 3-Phospho-D-glycerate + NAD+ ⇌ 3-phosphonatooxypyruvate(3-) + H+ + NADH in the cytosol. 3-Phospho-D-glycerateNAD+ 2-oxidoreductase, encoded by Vibrio_splendidus_S52_bc47__testmultiplegenomes.RAST.CDS.1508 or Vibrio_splendidus_S52_bc47__testmultiplegenomes.RAST.CDS.2672 or Vibrio_splendidus_S52_bc47__testmultiplegenomes.RAST.CDS.1218.
- 3-phosphonatooxypyruvate(3-) + L-glutamate → 2-Oxoglutarate + O-Phospho-L-serine in the cytosol. Phosphoserine Transaminase (EC 2.6.1.52), encoded by Vibrio_splendidus_S52_bc47__testmultiplegenomes.RAST.CDS.2964.
- H2O + O-Phospho-L-serine → phosphate + L-serine in the cytosol. Phosphoserine Phosphatase (L-Serine) (EC 3.1.3.3), encoded by Vibrio_splendidus_S52_bc47__testmultiplegenomes.RAST.CDS.1663 or Vibrio_splendidus_S52_bc47__testmultiplegenomes.RAST.CDS.4288.
- Pyruvate + L-serine ⇌ L-alanine + 3-hydroxypyruvate in the cytosol. serine-pyruvate aminotransferase (EC 2.6.1.51), encoded by Vibrio_splendidus_S52_bc47__testmultiplegenomes.RAST.CDS.724.
- H+ + 3-hydroxypyruvate + NADH ⇌ D-glycerate + NAD+ in the cytosol. glycerate dehydrogenase, encoded by Vibrio_splendidus_S52_bc47__testmultiplegenomes.RAST.CDS.688.
- H+ + 3-hydroxypyruvate + NADPH ⇌ D-glycerate + NADP+ in the cytosol. Glycerate dehydrogenase (NADP), encoded by Vibrio_splendidus_S52_bc47__testmultiplegenomes.RAST.CDS.688.
- D-serine → Ammonium + Pyruvate in the cytosol. d_Serine deaminase (EC 4.3.1.18), encoded by Vibrio_splendidus_S52_bc47__testmultiplegenomes.RAST.CDS.4340 or Vibrio_splendidus_S52_bc47__testmultiplegenomes.RAST.CDS.3368.
- L-Allo-threonine → Acetaldehyde + Glycine in the cytosol. L-allo-Threonine Aldolase, encoded by Vibrio_splendidus_S52_bc47__testmultiplegenomes.RAST.CDS.3171 or Vibrio_splendidus_S52_bc47__testmultiplegenomes.RAST.CDS.3579.

Genes: Vibrio_splendidus_S52_bc47__testmultiplegenomes.RAST.CDS.4232, Vibrio_splendidus_S52_bc47__testmultiplegenomes.RAST.CDS.1946, Vibrio_splendidus_S52_bc47__testmultiplegenomes.RAST.CDS.1994, Vibrio_splendidus_S52_bc47__testmultiplegenomes.RAST.CDS.548, Vibrio_splendidus_S52_bc47__testmultiplegenomes.RAST.CDS.725, Vibrio_splendidus_S52_bc47__testmultiplegenomes.RAST.CDS.1550, Vibrio_splendidus_S52_bc47__testmultiplegenomes.RAST.CDS.1282, Vibrio_splendidus_S52_bc47__testmultiplegenomes.RAST.CDS.4359, Vibrio_splendidus_S52_bc47__testmultiplegenomes.RAST.CDS.4360, Vibrio_splendidus_S52_bc47__testmultiplegenomes.RAST.CDS.1997, Vibrio_splendidus_S52_bc47__testmultiplegenomes.RAST.CDS.3175, Vibrio_splendidus_S52_bc47__testmultiplegenomes.RAST.CDS.4398, Vibrio_splendidus_S52_bc47__testmultiplegenomes.RAST.CDS.3386, Vibrio_splendidus_S52_bc47__testmultiplegenomes.RAST.CDS.3390, Vibrio_splendidus_S52_bc47__testmultiplegenomes.RAST.CDS.3387, Vibrio_splendidus_S52_bc47__testmultiplegenomes.RAST.CDS.1293, Vibrio_splendidus_S52_bc47__testmultiplegenomes.RAST.CDS.3388, Vibrio_splendidus_S52_bc47__testmultiplegenomes.RAST.CDS.1773, Vibrio_splendidus_S52_bc47__testmultiplegenomes.RAST.CDS.3161, Vibrio_splendidus_S52_bc47__testmultiplegenomes.RAST.CDS.688, Vibrio_splendidus_S52_bc47__testmultiplegenomes.RAST.CDS.547, Vibrio_splendidus_S52_bc47__testmultiplegenomes.RAST.CDS.1508, Vibrio_splendidus_S52_bc47__testmultiplegenomes.RAST.CDS.2672, Vibrio_splendidus_S52_bc47__testmultiplegenomes.RAST.CDS.1218, Vibrio_splendidus_S52_bc47__testmultiplegenomes.RAST.CDS.2964, Vibrio_splendidus_S52_bc47__testmultiplegenomes.RAST.CDS.1663, Vibrio_splendidus_S52_bc47__testmultiplegenomes.RAST.CDS.4288, Vibrio_splendidus_S52_bc47__testmultiplegenomes.RAST.CDS.4340, Vibrio_splendidus_S52_bc47__testmultiplegenomes.RAST.CDS.3368, Vibrio_splendidus_S52_bc47__testmultiplegenomes.RAST.CDS.724, Vibrio_splendidus_S52_bc47__testmultiplegenomes.RAST.CDS.3171, Vibrio_splendidus_S52_bc47__testmultiplegenomes.RAST.CDS.3579, Vibrio_splendidus_S52_bc47__testmultiplegenomes.RAST.CDS.3162, Vibrio_splendidus_S52_bc47__testmultiplegenomes.RAST.CDS.1076, Vibrio_splendidus_S52_bc47__testmultiplegenomes.RAST.CDS.546